Gut microbiome atlas model msp_0876: Cyanoamino acid metabolism
Organism: unclassified Oscillospiraceae (metagenomic species pangenome msp_0876)
7 reactions.
The model file names no subsystems; reactions are grouped by the subsystem or pathway that their identifiers have in BiGG, VMH, KEGG or MetaCyc, so a group may be only a fragment of its pathway.

1. L-Asparagine hydro-lyase (rxn00937), EC 4.2.1.65
   L-Asparagine -> H2O + L-3-Cyanoalanine  (cytosol)

2. 3-Cyano-L-alanine aminohydrolase (rxn00343), EC 3.5.5.4
   2 H2O + L-3-Cyanoalanine <-> NH3 + L-Aspartate  (cytosol)

3. gamma-Amino-gamma-cyanobutanoate aminohydrolase (rxn01377), EC 3.5.5.1
   NH3 + L-Glutamate -> 2 H2O + H+ + 4-Amino-4-cyanobutanoic acid  (cytosol)

4. amygdalin beta-glucosidase (rxn02139), EC 3.2.1.117
   H2O + (R)-Amygdalin -> D-Glucose + (R)-Prunasin  (cytosol)

5. (R)-Prunasin beta-D-glucohydrolase (rxn01860), EC 3.2.1.118
   H2O + (R)-Prunasin -> D-Glucose + Mandelonitrile  (cytosol)

6. alpha-Aminopropiononitrile aminohydrolase (rxn02525), EC 3.5.5.1
   NH3 + Alanine -> 2 H2O + H+ + alpha-Aminopropiononitrile  (cytosol)

7. nitrilase (rxn09519), EC 3.5.5.1
   NH3 + L-Alanine -> 2 H2O + H+ + alpha-Aminopropiononitrile  (cytosol)